Pathway: Galactose metabolism - Rana temporaria (common frog)
KEGG pathway rtem00052
Organism: Rana temporaria (common frog) (Eukaryotes > Animals > Amphibians > Anura)
Projected from a reference pathway through KEGG orthologs, so not all of it need apply to this organism.
Class: Metabolism > Carbohydrate metabolism

Galactose degradation, Leloir pathway, galactose => alpha-D-glucose-1P (module M00632, complete in this genome)
Step 1: D-Galactose <=> alpha-D-Galactose (R10619, EC 5.1.3.3). Catalysed by aldose 1-epimerase: GALM (120937503).
Step 2: alpha-D-Galactose => alpha-D-Galactose 1-phosphate. ATP + alpha-D-Galactose <=> ADP + alpha-D-Galactose 1-phosphate (R01092, EC 2.7.1.6). Catalysed by galactokinase: GALK1 (120918678).
Step 3: alpha-D-Galactose 1-phosphate + UDP-glucose <=> UDP-alpha-D-galactose + D-Glucose 1-phosphate. UDP-glucose + alpha-D-Galactose 1-phosphate <=> D-Glucose 1-phosphate + UDP-alpha-D-galactose (R00955, EC 2.7.7.12). Catalysed by UDPglucose--hexose-1-phosphate uridylyltransferase: GALT (120924635).
Step 4: UDP-alpha-D-galactose <=> UDP-glucose. UDP-glucose <=> UDP-alpha-D-galactose (R00291, EC 5.1.3.2). Catalysed by UDP-glucose 4-epimerase: GALE (120926787).

Further reactions
D-Galactose <=> Galactitol. D-Galactose + NADH + H+ <=> Galactitol + NAD+ (R01093, EC 1.1.1.21). Catalysed by aldehyde reductase: 120932851, 120932854.
D-Tagatose 6-phosphate <=> D-Tagatose 1,6-bisphosphate. D-Tagatose 6-phosphate + ATP <=> D-Tagatose 1,6-bisphosphate + ADP (R03236, EC 2.7.1.11). Catalysed by 6-phosphofructokinase 1: 120929398, PFKP (120940064), PFKL (120943673).
D-Tagatose 6-phosphate <=> D-Tagatose 1,6-bisphosphate. CTP + D-Tagatose 6-phosphate <=> CDP + D-Tagatose 1,6-bisphosphate (R03237, EC 2.7.1.11). Catalysed by 6-phosphofructokinase 1: 120929398, PFKP, PFKL.
D-Tagatose 6-phosphate <=> D-Tagatose 1,6-bisphosphate. UTP + D-Tagatose 6-phosphate <=> UDP + D-Tagatose 1,6-bisphosphate (R03238, EC 2.7.1.11). Catalysed by 6-phosphofructokinase 1: 120929398, PFKP, PFKL.
D-Tagatose 6-phosphate <=> D-Tagatose 1,6-bisphosphate. ITP + D-Tagatose 6-phosphate <=> IDP + D-Tagatose 1,6-bisphosphate (R03239, EC 2.7.1.11). Catalysed by 6-phosphofructokinase 1: 120929398, PFKP, PFKL.
D-Galactose <=> Galactitol. D-Galactose + NADPH + H+ <=> Galactitol + NADP+ (R01095, EC 1.1.1.21). Catalysed by aldehyde reductase: 120932851, 120932854.
UDP-alpha-D-galactose => Lactose. UDP-alpha-D-galactose + D-Glucose <=> UDP + Lactose (R00503, EC 2.4.1.22). Catalysed by beta-1,4-galactosyltransferase 1: B4GALT1 (120915210), 120932030; beta-1,4-galactosyltransferase 2: B4GALT2 (120946150).
Lactose => alpha-D-Glucose + D-Galactose. Lactose + H2O <=> alpha-D-Glucose + D-Galactose (R01678, EC 3.2.1.108, 3.2.1.23). Catalysed by lactase-phlorizin hydrolase: 120944145, 120944146; beta-galactosidase: GLB1 (120940460).
alpha-D-Glucose <=> alpha-D-Glucose 6-phosphate. ATP + alpha-D-Glucose <=> ADP + alpha-D-Glucose 6-phosphate (R01786, EC 2.7.1.1, 2.7.1.2). Catalysed by hexokinase: HK3 (120932192), 120932959, 120947147, 120947148; glucokinase: GCK (120933060).
alpha-D-Glucose 6-phosphate <=> alpha-D-Glucose. alpha-D-Glucose 6-phosphate + H2O <=> alpha-D-Glucose + Orthophosphate (R01788, EC 3.1.3.9). Catalysed by glucose-6-phosphatase: G6PC1 (120918227), G6PC3 (120918435).
alpha-D-Galactosyl-(1->3)-1D-myo-inositol <=> D-Galactose + myo-Inositol. alpha-D-Galactosyl-(1->3)-1D-myo-inositol + H2O <=> myo-Inositol + D-Galactose (R01194, EC 3.2.1.22). Catalysed by alpha-galactosidase: GLA (120913078).
Raffinose => Sucrose. Raffinose + H2O <=> D-Galactose + Sucrose (R01103, EC 3.2.1.22). Catalysed by alpha-galactosidase: GLA.
Sucrose => D-Glucose + D-Fructose. Sucrose + H2O <=> D-Fructose + D-Glucose (R00801, EC 3.2.1.20). Catalysed by maltase-glucoamylase: SI (120936722); lysosomal alpha-glucosidase: 120919155, 120919333; neutral alpha-glucosidase C: GANC (120920982).
Melibiose => D-Galactose + D-Glucose. Melibiose + H2O <=> D-Galactose + D-Glucose (R01101, EC 3.2.1.22). Catalysed by alpha-galactosidase: GLA.
Stachyose => D-Galactose + Raffinose. Stachyose + H2O <=> Raffinose + D-Galactose (R03634, EC 3.2.1.22). Catalysed by alpha-galactosidase: GLA.
D-Gal alpha 1->6D-Gal alpha 1->6D-Glucose => Melibiose + D-Galactose. D-Gal alpha 1->6D-Gal alpha 1->6D-Glucose + H2O <=> D-Galactose + Melibiose (R05549, EC 3.2.1.22). Catalysed by alpha-galactosidase: GLA.
D-Glucose 1-phosphate <=> UDP-glucose. UTP + D-Glucose 1-phosphate <=> Diphosphate + UDP-glucose (R00289, EC 2.7.7.9). Catalysed by UTP--glucose-1-phosphate uridylyltransferase: UGP2 (120937757).
D-Glucose 1-phosphate <=> alpha-D-Glucose 6-phosphate (R00959, EC 5.4.2.2). Catalysed by phosphoglucomutase: PGM1 (120946068); phosphoglucomutase / phosphopentomutase: PGM2 (120924280).
3-beta-D-Galactosyl-sn-glycerol <=> Glycerol + D-Galactose. 3-beta-D-Galactosyl-sn-glycerol + H2O <=> D-Galactose + Glycerol (R01104, EC 3.2.1.22). Catalysed by alpha-galactosidase: GLA.
Epimelibiose <=> D-Mannose + D-Galactose. Epimelibiose + H2O <=> D-Mannose + D-Galactose (R01329, EC 3.2.1.22). Catalysed by alpha-galactosidase: GLA.
Melibiitol <=> D-Sorbitol + D-Galactose. Melibiitol + H2O <=> D-Sorbitol + D-Galactose (R02926, EC 3.2.1.22). Catalysed by alpha-galactosidase: GLA.

Modules complete in this genome
Galactose degradation, Leloir pathway, galactose => alpha-D-glucose-1P (M00632)
UDP-Gal biosynthesis, Gal => UDP-Gal (M00554)
